MapMan bin: Protein biosynthesis > translation elongation > eEF5 poly-P/G elongation factor activity > regulatory eEF5 hypusination > deoxyhypusine hydroxylase
Species: Ananas comosus
Database: MapMan bin assignment (PLAZA 5.0)
Identifier: 17.5.3.2.2
Parent bin: Protein biosynthesis > translation elongation > eEF5 poly-P/G elongation factor activity > regulatory eEF5 hypusination

Genes assigned to this bin (1):
- LOC109727727 (deoxyhypusine hydroxylase-B)
